One subsystem of AGORA2 Lactobacillus buchneri CD034, a genome-scale metabolic model of Lactobacillus buchneri CD034, version 2.01: 29 reactions and 33 genes.
Reactions are grouped by the subsystem they have in other AGORA2 strains.

1. 4-amino-4-deoxychorismate synthase, EC 2.6.1.85
   chorismate + L-glutamine → 4-amino-4-deoxychorismate + L-glutamate  (cytoplasm)
   Genes: LBUCD034_RS11865 or WP_014939639.1 or WP_014940383.1
   MetaNetX MNXR30623

2. 4-aminobenzoate synthase, EC 4.1.3.38
   4-amino-4-deoxychorismate → 4-Aminobenzoate + H+ + Pyruvate  (cytoplasm)
   Genes: WP_014940027.1
   MetaNetX MNXR467

3. dihydropteroate synthase, EC 2.5.1.15
   2-Amino-4-hydroxy-6-hydroxymethyl-7,8-dihydropteridine + 4-Aminobenzoate → Dihydropteroate + H2O  (cytoplasm)
   Genes: WP_014939977.1 or LBUCD034_RS06005 or WP_014939283.1
   MetaNetX MNXR1587

4. dihydrofolate synthase, EC 6.3.2.12
   ATP + Dihydropteroate + L-glutamate → ADP + 7,8-Dihydrofolate + H+ + phosphate  (cytoplasm)
   Genes: 1071400.3.1184_11_19.peg or 1071400.3.988_11_19.peg
   MetaNetX MNXR32670

5. dihydrofolate reductase, EC 1.5.1.3
   7,8-Dihydrofolate + NADP+ ⇌ Folate + NADPH  (cytoplasm)
   Genes: LBUCD034_RS05780 or WP_014939942.1
   MetaNetX MNXR2269

6. Dihydrofolate Reductase, EC 1.5.1.3
   7,8-Dihydrofolate + H+ + NADPH ⇌ NADP+ + 5,6,7,8-Tetrahydrofolate  (cytoplasm)
   Genes: 1071400.3.1139_12.peg
   Rhea 15012; KEGG R00939; MetaNetX MNXR97401

7. 5-Formyltetrahydrofolate:L-glutamate N-formiminotransferase
   5-formyltetrahydrofolate(2-) + L-glutamate ⇌ H+ + N-Formyl-L-glutamate + 5,6,7,8-Tetrahydrofolate  (cytoplasm)
   Genes: WP_014940002.1 or LBUCD034_RS06200

8. TetrahydrofolateL-glutamate gamma-ligase (ADP-forming), EC 6.3.2.17
   ATP + L-glutamate + 5,6,7,8-Tetrahydrofolate → ADP + H+ + phosphate + Tetrahydrofolyl-[Glu](2)  (cytoplasm)
   Genes: 1071400.3.1184_11_19.peg or 1071400.3.988_11_19.peg
   MetaNetX MNXR82872

9. Formate-Tetrahydrofolate Ligase, EC 6.3.2.17
   ATP + Formate + 5,6,7,8-Tetrahydrofolate → 10-Formyltetrahydrofolate + ADP + phosphate  (cytoplasm)
   Genes: WP_014939970.1 or LBUCD034_RS05940
   MetaNetX MNXR2319

10. Folylpolyglutamate Synthetase (10Fthf), EC 6.3.2.17
   10-Formyltetrahydrofolate + ATP + 4 L-glutamate → 10-formyltetrahydrofolate-[Glu](5) + ADP + 3 H2O + H+ + phosphate  (cytoplasm)
   Genes: (LBUCD034_RS05025 or LBUCD034_RS06000) and (LBUCD034_RS06000 or LBUCD034_RS05025)
   MetaNetX MNXR81305

11. Methenyltetrahydrofolate Cyclohydrolase, EC 3.5.4.9
   H2O + 5,10-Methenyltetrahydrofolate ⇌ 10-Formyltetrahydrofolate + H+  (cytoplasm)
   Genes: LBUCD034_RS05940 or WP_014939970.1 or (LBUCD034_RS06260 and LBUCD034_RS06260)
   Rhea 23703; KEGG R01655; MetaNetX MNXR101748

12. Glutamate formiminotransferase (EC 2.1.2.5) @ Glutamate formyltransferase
   5-Formiminotetrahydrofolate + L-glutamate ⇌ N-Formimidoyl-L-glutamate + H+ + 5,6,7,8-Tetrahydrofolate  (cytoplasm)
   Genes: LBUCD034_RS06200 or WP_014940002.1
   MetaNetX MNXR32839

13. Glycine Cleavage System, EC 2.1.2.10
   Glycine + NAD+ + 5,6,7,8-Tetrahydrofolate → CO2 + 5,10-Methylenetetrahydrofolate + NADH + Ammonium  (cytoplasm)
   Genes: WP_014939387.1 or LBUCD034_RS01950
   MetaNetX MNXR83036

14. methylenetetrahydrofolate reductase NADPH2, EC 1.5.1.20
   5-Methyltetrahydrofolate + NADP+ ⇌ 2 H+ + 5,10-Methylenetetrahydrofolate + NADPH  (cytoplasm)
   Genes: LBUCD034_RS01740
   MetaNetX MNXR3645

15. Methylenetetrahydrofolate Dehydrogenase (NADP), EC 1.5.1.5
   5,10-Methylenetetrahydrofolate + NADP+ ⇌ 5,10-Methenyltetrahydrofolate + NADPH  (cytoplasm)
   Genes: LBUCD034_RS06260 and LBUCD034_RS06260
   Rhea 22815; KEGG R01220; MetaNetX MNXR101749

16. aminomethyltransferase
   5-formyltetrahydrofolate(2-) + H+ ⇌ H2O + 5,10-Methenyltetrahydrofolate  (cytoplasm)
   Genes: WP_014939387.1 or LBUCD034_RS01950
   MetaNetX MNXR2272

17. rxn03005
   N2-Formyl-N1-(5-phospho-D-ribosyl)glycinamide + 2 H+ + 5,6,7,8-Tetrahydrofolate ⇌ N1-(5-Phospho-D-ribosyl)glycinamide + H2O + 5,10-Methenyltetrahydrofolate  (cytoplasm)
   Genes: WP_014939387.1 or LBUCD034_RS01950

18. dihydropteroate synthase, EC 2.5.1.15
   2-Amino-4-hydroxy-6-hydroxymethyl-7,8-dihydropteridine diphosphate + 4-Aminobenzoate → Dihydropteroate + Diphosphate  (cytoplasm)
   Genes: 1071400.3.1185.peg
   MetaNetX MNXR69004

19. alkaline phosphatase (Dihydroneopterin), EC 3.1.3.1
   7,8-dihydroneopterin 3-triphosphate(4-) + 3 H2O → Dihydroneopterin + 2 H+ + 3 phosphate  (cytoplasm)
   Genes: KE627_RS08320 or LBUCD034_RS02345 or WP_014939459.1
   MetaNetX MNXR603

20. dihydroneopterin aldolase, EC 4.1.2.25
   Dihydroneopterin → 2-Amino-4-hydroxy-6-hydroxymethyl-7,8-dihydropteridine + glycolaldehyde  (cytoplasm)
   Genes: 1071400.3.1182_7.peg
   MetaNetX MNXR1567

21. 2-amino-4-hydroxy-6-hydroxymethyldihydropteridine diphosphokinase, EC 2.7.6.3
   2-Amino-4-hydroxy-6-hydroxymethyl-7,8-dihydropteridine + ATP → 2-Amino-4-hydroxy-6-hydroxymethyl-7,8-dihydropteridine diphosphate + AMP + H+  (cytoplasm)
   Genes: 1071400.3.1183_1.peg
   MetaNetX MNXR55638

22. Meso-diaminopimelate D-dehydrogenase, EC 1.4.1.16
   meso-2,6-Diaminoheptanedioate + H2O + NADP+ ⇌ H+ + L-2-Amino-6-oxopimelate + NADPH + Ammonium  (cytoplasm)
   Genes: 1071400.3.1992.peg
   MetaNetX MNXR93769

23. Dihydroneopterin triphosphate pyrophosphatase, EC 3.6.1.-
   7,8-dihydroneopterin 3-triphosphate(4-) + H2O → Dihydroneopterin monophosphate + H+ + Diphosphate  (cytoplasm)
   MetaNetX MNXR1717

24. Dihydroneopterin monophosphate dephosphorylase, EC 3.6.1.-
   Dihydroneopterin monophosphate + H2O → Dihydroneopterin + phosphate  (cytoplasm)
   MetaNetX MNXR1716

25. 5-Formethyltetrahydrofolate Cyclo-Ligase, EC 6.3.3.2
   5-formyltetrahydrofolate(2-) + ATP → ADP + 5,10-Methenyltetrahydrofolate + phosphate  (cytoplasm)
   Genes: WP_014940023.1 or LBUCD034_RS06365 or WP_014940422.1
   Rhea 10491; KEGG R02301; MetaNetX MNXR99668

26. GTP 7, 8-8, 9-Dihydrolase, EC 3.5.4.16
   GTP + H2O → Formamidopyrimidine nucleoside triphosphate  (cytoplasm)
   Genes: LBUCD034_RS05995
   MetaNetX MNXR2834

27. Formamidopyrimidine Nucleoside Triphosphate 7, 8-8, 9-Dihydrolase, EC 3.5.4.16
   Formamidopyrimidine nucleoside triphosphate + H2O → 2,5-Diaminopyrimidine nucleoside triphosphate + Formate + H+  (cytoplasm)
   Genes: LBUCD034_RS05995
   MetaNetX MNXR85297

28. GTP 7, 8-8, 9-Dihydrolase, EC 3.5.4.16
   2,5-Diaminopyrimidine nucleoside triphosphate → 2,5-Diamino-6-(5-triphosphoryl-3,4-trihydroxy-2-oxopentyl)- amino-4-oxopyrimidine  (cytoplasm)
   Genes: LBUCD034_RS05995
   MetaNetX MNXR74388

29. 2-Amino-4-Hydroxy-6- (Erythro-1, 2, 3-Trihydroxypropyl) Dihydropteridine Triphosphate 7, 8-8, 9-Dihydrolase, EC 3.5.4.16
   7,8-dihydroneopterin 3-triphosphate(4-) + H2O → 2,5-Diamino-6-(5-triphosphoryl-3,4-trihydroxy-2-oxopentyl)- amino-4-oxopyrimidine  (cytoplasm)
   Genes: LBUCD034_RS05995
   MetaNetX MNXR74304

Subsystem: Folate metabolism